# VILL
Organism: Homo sapiens
Evidence: text mining, prediction, high-throughput screens or automatic expansion of pathway diagrams; not curated as such by hand
Identifier: O15195
Protein name: Villin-like protein

Text-mined or predicted regulation:
Transcription factors without a cited paper, each regulates transcription of VILL: ATF7, BHLHE40, CREB3, CUX1, ETV1, FOXK2, GATA6, IRF2, KLF13, KLF5, NEUROD1, SMAD1, SREBF1, TEAD2, THAP1, USF1, USF2, ZEB2, ZKSCAN1, ZNF175, ZNF24, ZNF589, ZNF644 [ReMap, DoRothEA confidence D]; CEBPA, CTCF, EGR1, ETS1, FOXA1, GATA3, HNF4A, MITF, ZNF263 [PAZAR, DoRothEA confidence D]; FOS, TFAP2C [HOCOMOCO, PAZAR, DoRothEA confidence C]; TAL1 [ENCODE-proximal]

Intercellular roles and location: intracellular